L-proline biosynthesis in Mycolicibacterium madagascariense

Class: Amino-acid biosynthesis. Proteins placed by automatic annotation (unreviewed entries).

Sub-pathway: L-glutamate 5-semialdehyde from L-glutamate
Step 1 of 2: glutamate 5-kinase (EC 2.7.2.11). Genes: proB (MMAD_37120, A0A7I7XJS1)
  L-glutamate + ATP = L-glutamyl 5-phosphate + ADP [RHEA:14877]
Step 2 of 2: glutamate-5-semialdehyde dehydrogenase (EC 1.2.1.41). Genes: proA (MMAD_36960, A0A7I7XJN0)
  L-glutamate 5-semialdehyde + phosphate + NADP(+) = L-glutamyl 5-phosphate + NADPH + H(+) [RHEA:19541]

Sub-pathway: L-proline from L-glutamate 5-semialdehyde
Step 1 of 1: pyrroline-5-carboxylate reductase (EC 1.5.1.2). Genes: proC (MMAD_08600, A0A7I7XB85)
  L-proline + NAD(+) = (S)-1-pyrroline-5-carboxylate + NADH + 2 H(+) [RHEA:14105]
  L-proline + NADP(+) = (S)-1-pyrroline-5-carboxylate + NADPH + 2 H(+) [RHEA:14109]

Not placed at a step:
Other members. Genes: rocD (MMAD_11070, A0A7I7XBK9)
